Regulon: HL.SW.v1.0.G014720 targets (part 3 of 3)
Species: Humulus lupulus
Database: PlantRegMap
Method: promoter scan with the factor's binding motif, no further support

Genes with the motif in their promoter, continued:
HL.SW.v1.0.G036951 HL.SW.v1.0.G038686 HL.SW.v1.0.G007785 HL.SW.v1.0.G039803 HL.SW.v1.0.G020606 HL.SW.v1.0.G042527 HL.SW.v1.0.G012847 HL.SW.v1.0.G023693 HL.SW.v1.0.G033277 HL.SW.v1.0.G037098 HL.SW.v1.0.G003437 HL.SW.v1.0.G026675 HL.SW.v1.0.G031257 HL.SW.v1.0.G041088 HL.SW.v1.0.G012098 HL.SW.v1.0.G001099 HL.SW.v1.0.G039059 HL.SW.v1.0.G025326 HL.SW.v1.0.G009062 HL.SW.v1.0.G017180 HL.SW.v1.0.G033515 HL.SW.v1.0.G001910 HL.SW.v1.0.G032497 HL.SW.v1.0.G002899 HL.SW.v1.0.G027467
HL.SW.v1.0.G024727 HL.SW.v1.0.G007443 HL.SW.v1.0.G024783 HL.SW.v1.0.G000070 HL.SW.v1.0.G019611 HL.SW.v1.0.G031286 HL.SW.v1.0.G044633 HL.SW.v1.0.G017507 HL.SW.v1.0.G035307 HL.SW.v1.0.G009656 HL.SW.v1.0.G039088 HL.SW.v1.0.G042612 HL.SW.v1.0.G040965 HL.SW.v1.0.G004252 HL.SW.v1.0.G009498 HL.SW.v1.0.G008717 HL.SW.v1.0.G026573 HL.SW.v1.0.G004203 HL.SW.v1.0.G016639 HL.SW.v1.0.G014707 HL.SW.v1.0.G040002 HL.SW.v1.0.G030799 HL.SW.v1.0.G024001 HL.SW.v1.0.G022827 HL.SW.v1.0.G034605
HL.SW.v1.0.G009546 HL.SW.v1.0.G005715 HL.SW.v1.0.G007775 HL.SW.v1.0.G032360 HL.SW.v1.0.G035996 HL.SW.v1.0.G044033 HL.SW.v1.0.G005726 HL.SW.v1.0.G037329 HL.SW.v1.0.G007020 HL.SW.v1.0.G004505 HL.SW.v1.0.G032929 HL.SW.v1.0.G000362 HL.SW.v1.0.G044671 HL.SW.v1.0.G002264 HL.SW.v1.0.G023831 HL.SW.v1.0.G024273 HL.SW.v1.0.G044097 HL.SW.v1.0.G042754 HL.SW.v1.0.G022542 HL.SW.v1.0.G046319 HL.SW.v1.0.G031681 HL.SW.v1.0.G038514 HL.SW.v1.0.G028361 HL.SW.v1.0.G016156 HL.SW.v1.0.G008794
HL.SW.v1.0.G041059 HL.SW.v1.0.G045041 HL.SW.v1.0.G023340 HL.SW.v1.0.G010196 HL.SW.v1.0.G027565 HL.SW.v1.0.G018045 HL.SW.v1.0.G033370 HL.SW.v1.0.G023436 HL.SW.v1.0.G000986 HL.SW.v1.0.G043696 HL.SW.v1.0.G032478 HL.SW.v1.0.G029293 HL.SW.v1.0.G041402 HL.SW.v1.0.G033760 HL.SW.v1.0.G019924 HL.SW.v1.0.G043115 HL.SW.v1.0.G022196 HL.SW.v1.0.G024596 HL.SW.v1.0.G045836 HL.SW.v1.0.G010596 HL.SW.v1.0.G015141 HL.SW.v1.0.G000528 HL.SW.v1.0.G033137 HL.SW.v1.0.G033972 HL.SW.v1.0.G009912
HL.SW.v1.0.G045385 HL.SW.v1.0.G017008 HL.SW.v1.0.G001476 HL.SW.v1.0.G015027 HL.SW.v1.0.G041457 HL.SW.v1.0.G000005 HL.SW.v1.0.G034838 HL.SW.v1.0.G026587 HL.SW.v1.0.G041827 HL.SW.v1.0.G030404 HL.SW.v1.0.G045541 HL.SW.v1.0.G004379 HL.SW.v1.0.G042422 HL.SW.v1.0.G004681 HL.SW.v1.0.G005974 HL.SW.v1.0.G034466 HL.SW.v1.0.G020567 HL.SW.v1.0.G031643 HL.SW.v1.0.G001092 HL.SW.v1.0.G043127 HL.SW.v1.0.G001587 HL.SW.v1.0.G027646 HL.SW.v1.0.G036145 HL.SW.v1.0.G022568 HL.SW.v1.0.G024377
HL.SW.v1.0.G015224 HL.SW.v1.0.G002688 HL.SW.v1.0.G005365 HL.SW.v1.0.G016791 HL.SW.v1.0.G021702 HL.SW.v1.0.G033904 HL.SW.v1.0.G002790 HL.SW.v1.0.G010022 HL.SW.v1.0.G016316 HL.SW.v1.0.G021424 HL.SW.v1.0.G032037 HL.SW.v1.0.G044290 HL.SW.v1.0.G009165 HL.SW.v1.0.G003256 HL.SW.v1.0.G010703 HL.SW.v1.0.G033970 HL.SW.v1.0.G020824 HL.SW.v1.0.G027536 HL.SW.v1.0.G023996 HL.SW.v1.0.G046333 HL.SW.v1.0.G028443 HL.SW.v1.0.G020647 HL.SW.v1.0.G011895 HL.SW.v1.0.G030236 HL.SW.v1.0.G023361
HL.SW.v1.0.G000143 HL.SW.v1.0.G019665 HL.SW.v1.0.G038516 HL.SW.v1.0.G040025 HL.SW.v1.0.G011986 HL.SW.v1.0.G020515 HL.SW.v1.0.G009609 HL.SW.v1.0.G012753 HL.SW.v1.0.G000624 HL.SW.v1.0.G003901 HL.SW.v1.0.G037231 HL.SW.v1.0.G033798 HL.SW.v1.0.G008809 HL.SW.v1.0.G044112 HL.SW.v1.0.G030500 HL.SW.v1.0.G008186 HL.SW.v1.0.G018529 HL.SW.v1.0.G002556 HL.SW.v1.0.G029802 HL.SW.v1.0.G036717 HL.SW.v1.0.G042437 HL.SW.v1.0.G041047 HL.SW.v1.0.G004372 HL.SW.v1.0.G034716 HL.SW.v1.0.G000215
HL.SW.v1.0.G003995 HL.SW.v1.0.G011993 HL.SW.v1.0.G017497 HL.SW.v1.0.G046649 HL.SW.v1.0.G023246 HL.SW.v1.0.G045396 HL.SW.v1.0.G015982 HL.SW.v1.0.G017232 HL.SW.v1.0.G010534 HL.SW.v1.0.G019049 HL.SW.v1.0.G028065 HL.SW.v1.0.G042665 HL.SW.v1.0.G027843 HL.SW.v1.0.G031712 HL.SW.v1.0.G033038 HL.SW.v1.0.G026819 HL.SW.v1.0.G034869 HL.SW.v1.0.G046177 HL.SW.v1.0.G017248 HL.SW.v1.0.G008324 HL.SW.v1.0.G020938 HL.SW.v1.0.G024002 HL.SW.v1.0.G007106 HL.SW.v1.0.G032701 HL.SW.v1.0.G001060
HL.SW.v1.0.G030140 HL.SW.v1.0.G002242 HL.SW.v1.0.G000366 HL.SW.v1.0.G020614 HL.SW.v1.0.G038601 HL.SW.v1.0.G034510 HL.SW.v1.0.G018490 HL.SW.v1.0.G025285 HL.SW.v1.0.G006604 HL.SW.v1.0.G040180 HL.SW.v1.0.G022734 HL.SW.v1.0.G043891 HL.SW.v1.0.G012800 HL.SW.v1.0.G038424 HL.SW.v1.0.G024955 HL.SW.v1.0.G023160 HL.SW.v1.0.G038063 HL.SW.v1.0.G029472 HL.SW.v1.0.G042912 HL.SW.v1.0.G040783 HL.SW.v1.0.G027899 HL.SW.v1.0.G005687 HL.SW.v1.0.G026411 HL.SW.v1.0.G040104 HL.SW.v1.0.G012636
HL.SW.v1.0.G043019 HL.SW.v1.0.G009027 HL.SW.v1.0.G042562 HL.SW.v1.0.G001600 HL.SW.v1.0.G044448 HL.SW.v1.0.G045054 HL.SW.v1.0.G035776 HL.SW.v1.0.G030765 HL.SW.v1.0.G004481 HL.SW.v1.0.G043411 HL.SW.v1.0.G013642 HL.SW.v1.0.G014000 HL.SW.v1.0.G040065 HL.SW.v1.0.G018979 HL.SW.v1.0.G036534 HL.SW.v1.0.G000592 HL.SW.v1.0.G035624 HL.SW.v1.0.G029514 HL.SW.v1.0.G031208 HL.SW.v1.0.G026324 HL.SW.v1.0.G027030 HL.SW.v1.0.G020757 HL.SW.v1.0.G004173 HL.SW.v1.0.G024088 HL.SW.v1.0.G029742
HL.SW.v1.0.G008446 HL.SW.v1.0.G017703 HL.SW.v1.0.G018801 HL.SW.v1.0.G012726 HL.SW.v1.0.G013421 HL.SW.v1.0.G000357 HL.SW.v1.0.G010614 HL.SW.v1.0.G004175 HL.SW.v1.0.G003026 HL.SW.v1.0.G034817 HL.SW.v1.0.G015633 HL.SW.v1.0.G004153 HL.SW.v1.0.G016153 HL.SW.v1.0.G029581 HL.SW.v1.0.G008738 HL.SW.v1.0.G032959 HL.SW.v1.0.G032944 HL.SW.v1.0.G017441 HL.SW.v1.0.G043960 HL.SW.v1.0.G031503 HL.SW.v1.0.G033745 HL.SW.v1.0.G004857 HL.SW.v1.0.G021459 HL.SW.v1.0.G025967 HL.SW.v1.0.G041133
HL.SW.v1.0.G004897 HL.SW.v1.0.G012453 HL.SW.v1.0.G045863 HL.SW.v1.0.G028745 HL.SW.v1.0.G033086 HL.SW.v1.0.G026249 HL.SW.v1.0.G046172 HL.SW.v1.0.G021474 HL.SW.v1.0.G001443 HL.SW.v1.0.G003270 HL.SW.v1.0.G020625 HL.SW.v1.0.G006160 HL.SW.v1.0.G025434 HL.SW.v1.0.G019532 HL.SW.v1.0.G017871 HL.SW.v1.0.G034892 HL.SW.v1.0.G032222 HL.SW.v1.0.G000006 HL.SW.v1.0.G019132 HL.SW.v1.0.G014108 HL.SW.v1.0.G017642 HL.SW.v1.0.G022171 HL.SW.v1.0.G024295 HL.SW.v1.0.G023673 HL.SW.v1.0.G029054
HL.SW.v1.0.G036868 HL.SW.v1.0.G034254 HL.SW.v1.0.G030792 HL.SW.v1.0.G032012 HL.SW.v1.0.G005135 HL.SW.v1.0.G035003 HL.SW.v1.0.G041849 HL.SW.v1.0.G000843 HL.SW.v1.0.G022778 HL.SW.v1.0.G039647 HL.SW.v1.0.G032420 HL.SW.v1.0.G004667 HL.SW.v1.0.G030917 HL.SW.v1.0.G016258 HL.SW.v1.0.G020551 HL.SW.v1.0.G033830 HL.SW.v1.0.G028318 HL.SW.v1.0.G008967 HL.SW.v1.0.G006761 HL.SW.v1.0.G030356 HL.SW.v1.0.G014354 HL.SW.v1.0.G021507 HL.SW.v1.0.G021080 HL.SW.v1.0.G045822 HL.SW.v1.0.G020279
HL.SW.v1.0.G034020 HL.SW.v1.0.G044841 HL.SW.v1.0.G036037 HL.SW.v1.0.G025549 HL.SW.v1.0.G038221 HL.SW.v1.0.G013373 HL.SW.v1.0.G029530 HL.SW.v1.0.G011228 HL.SW.v1.0.G002769 HL.SW.v1.0.G005123 HL.SW.v1.0.G008270 HL.SW.v1.0.G019673 HL.SW.v1.0.G032879 HL.SW.v1.0.G039929 HL.SW.v1.0.G029775 HL.SW.v1.0.G009821 HL.SW.v1.0.G025982 HL.SW.v1.0.G003915 HL.SW.v1.0.G011966 HL.SW.v1.0.G012298 HL.SW.v1.0.G000490 HL.SW.v1.0.G009040 HL.SW.v1.0.G022793 HL.SW.v1.0.G028567 HL.SW.v1.0.G043228
HL.SW.v1.0.G024474 HL.SW.v1.0.G039670 HL.SW.v1.0.G006513 HL.SW.v1.0.G031511 HL.SW.v1.0.G004322 HL.SW.v1.0.G014847 HL.SW.v1.0.G024508 HL.SW.v1.0.G025583 HL.SW.v1.0.G013386 HL.SW.v1.0.G033937 HL.SW.v1.0.G032484 HL.SW.v1.0.G040259 HL.SW.v1.0.G011546 HL.SW.v1.0.G000504 HL.SW.v1.0.G031825 HL.SW.v1.0.G017209 HL.SW.v1.0.G024838 HL.SW.v1.0.G039265 HL.SW.v1.0.G042895 HL.SW.v1.0.G001971 HL.SW.v1.0.G036184 HL.SW.v1.0.G004495 HL.SW.v1.0.G021923 HL.SW.v1.0.G017079 HL.SW.v1.0.G025921
HL.SW.v1.0.G030371 HL.SW.v1.0.G026370 HL.SW.v1.0.G045317 HL.SW.v1.0.G036073 HL.SW.v1.0.G028686 HL.SW.v1.0.G000580 HL.SW.v1.0.G010497 HL.SW.v1.0.G000309 HL.SW.v1.0.G038939 HL.SW.v1.0.G032969 HL.SW.v1.0.G044718 HL.SW.v1.0.G027705 HL.SW.v1.0.G040999 HL.SW.v1.0.G020496 HL.SW.v1.0.G015271 HL.SW.v1.0.G028511 HL.SW.v1.0.G041344 HL.SW.v1.0.G021870 HL.SW.v1.0.G010327 HL.SW.v1.0.G034481 HL.SW.v1.0.G026167 HL.SW.v1.0.G030494 HL.SW.v1.0.G032464 HL.SW.v1.0.G035749 HL.SW.v1.0.G031377
HL.SW.v1.0.G040010 HL.SW.v1.0.G002060 HL.SW.v1.0.G007401 HL.SW.v1.0.G026802 HL.SW.v1.0.G021673 HL.SW.v1.0.G027438 HL.SW.v1.0.G021421 HL.SW.v1.0.G013889 HL.SW.v1.0.G028218 HL.SW.v1.0.G002987 HL.SW.v1.0.G002072 HL.SW.v1.0.G023017 HL.SW.v1.0.G011312 HL.SW.v1.0.G045181 HL.SW.v1.0.G025608 HL.SW.v1.0.G028130 HL.SW.v1.0.G038343 HL.SW.v1.0.G035092 HL.SW.v1.0.G017944 HL.SW.v1.0.G031222 HL.SW.v1.0.G028096 HL.SW.v1.0.G005614 HL.SW.v1.0.G032517 HL.SW.v1.0.G046413 HL.SW.v1.0.G035926
HL.SW.v1.0.G040007 HL.SW.v1.0.G043849 HL.SW.v1.0.G005461 HL.SW.v1.0.G001123 HL.SW.v1.0.G028666 HL.SW.v1.0.G032899 HL.SW.v1.0.G029853 HL.SW.v1.0.G000714 HL.SW.v1.0.G034669 HL.SW.v1.0.G000981 HL.SW.v1.0.G038264 HL.SW.v1.0.G034799 HL.SW.v1.0.G016927 HL.SW.v1.0.G003611 HL.SW.v1.0.G042369 HL.SW.v1.0.G015337 HL.SW.v1.0.G034059 HL.SW.v1.0.G016072 HL.SW.v1.0.G035765 HL.SW.v1.0.G042455 HL.SW.v1.0.G022382 HL.SW.v1.0.G022366 HL.SW.v1.0.G019137 HL.SW.v1.0.G036248 HL.SW.v1.0.G042873
HL.SW.v1.0.G002776 HL.SW.v1.0.G044734 HL.SW.v1.0.G014042 HL.SW.v1.0.G019425 HL.SW.v1.0.G045947 HL.SW.v1.0.G040277 HL.SW.v1.0.G014516 HL.SW.v1.0.G016256 HL.SW.v1.0.G025009 HL.SW.v1.0.G031454 HL.SW.v1.0.G001785 HL.SW.v1.0.G010111 HL.SW.v1.0.G042205 HL.SW.v1.0.G007101 HL.SW.v1.0.G037989 HL.SW.v1.0.G027443 HL.SW.v1.0.G045098 HL.SW.v1.0.G004808 HL.SW.v1.0.G039044 HL.SW.v1.0.G000696 HL.SW.v1.0.G011527 HL.SW.v1.0.G010197 HL.SW.v1.0.G033693 HL.SW.v1.0.G019477 HL.SW.v1.0.G014676
HL.SW.v1.0.G001704 HL.SW.v1.0.G020229 HL.SW.v1.0.G024052 HL.SW.v1.0.G027064 HL.SW.v1.0.G003941 HL.SW.v1.0.G045227 HL.SW.v1.0.G012919 HL.SW.v1.0.G035548 HL.SW.v1.0.G003228 HL.SW.v1.0.G032620 HL.SW.v1.0.G002128 HL.SW.v1.0.G024269 HL.SW.v1.0.G015402 HL.SW.v1.0.G038938 HL.SW.v1.0.G042742 HL.SW.v1.0.G026361 HL.SW.v1.0.G005787 HL.SW.v1.0.G033216 HL.SW.v1.0.G035224 HL.SW.v1.0.G009538 HL.SW.v1.0.G039233 HL.SW.v1.0.G020704 HL.SW.v1.0.G019073 HL.SW.v1.0.G021841 HL.SW.v1.0.G042319
HL.SW.v1.0.G032121 HL.SW.v1.0.G037930 HL.SW.v1.0.G022424 HL.SW.v1.0.G034881 HL.SW.v1.0.G031905 HL.SW.v1.0.G030989 HL.SW.v1.0.G018874 HL.SW.v1.0.G018527 HL.SW.v1.0.G025426 HL.SW.v1.0.G014013 HL.SW.v1.0.G010035 HL.SW.v1.0.G011725 HL.SW.v1.0.G014262 HL.SW.v1.0.G027951 HL.SW.v1.0.G030728 HL.SW.v1.0.G007412 HL.SW.v1.0.G003688 HL.SW.v1.0.G018370 HL.SW.v1.0.G005151 HL.SW.v1.0.G021311 HL.SW.v1.0.G043306 HL.SW.v1.0.G020951 HL.SW.v1.0.G036975 HL.SW.v1.0.G028465 HL.SW.v1.0.G020029
HL.SW.v1.0.G022063 HL.SW.v1.0.G017868 HL.SW.v1.0.G016770 HL.SW.v1.0.G019806 HL.SW.v1.0.G019172 HL.SW.v1.0.G018630 HL.SW.v1.0.G032861 HL.SW.v1.0.G027166 HL.SW.v1.0.G031292 HL.SW.v1.0.G006834 HL.SW.v1.0.G020820 HL.SW.v1.0.G030568 HL.SW.v1.0.G044324 HL.SW.v1.0.G013823 HL.SW.v1.0.G025734 HL.SW.v1.0.G023823 HL.SW.v1.0.G028934 HL.SW.v1.0.G041642 HL.SW.v1.0.G012767 HL.SW.v1.0.G026316 HL.SW.v1.0.G001310 HL.SW.v1.0.G017582 HL.SW.v1.0.G003980 HL.SW.v1.0.G017465 HL.SW.v1.0.G016061
HL.SW.v1.0.G028384 HL.SW.v1.0.G008694 HL.SW.v1.0.G006244 HL.SW.v1.0.G003557 HL.SW.v1.0.G026052 HL.SW.v1.0.G027567 HL.SW.v1.0.G030747 HL.SW.v1.0.G045229 HL.SW.v1.0.G002301 HL.SW.v1.0.G042277 HL.SW.v1.0.G034213 HL.SW.v1.0.G032639 HL.SW.v1.0.G012280 HL.SW.v1.0.G039718 HL.SW.v1.0.G001652 HL.SW.v1.0.G007006 HL.SW.v1.0.G015200 HL.SW.v1.0.G025784 HL.SW.v1.0.G035812 HL.SW.v1.0.G010889 HL.SW.v1.0.G019585 HL.SW.v1.0.G018114 HL.SW.v1.0.G023035 HL.SW.v1.0.G040376 HL.SW.v1.0.G017965
HL.SW.v1.0.G007682 HL.SW.v1.0.G043309 HL.SW.v1.0.G002596 HL.SW.v1.0.G026417 HL.SW.v1.0.G011517 HL.SW.v1.0.G042398 HL.SW.v1.0.G029917 HL.SW.v1.0.G001626 HL.SW.v1.0.G039023 HL.SW.v1.0.G009200 HL.SW.v1.0.G043774 HL.SW.v1.0.G042278 HL.SW.v1.0.G033534 HL.SW.v1.0.G039062 HL.SW.v1.0.G027414 HL.SW.v1.0.G022011 HL.SW.v1.0.G040594 HL.SW.v1.0.G006995 HL.SW.v1.0.G020263 HL.SW.v1.0.G010107 HL.SW.v1.0.G003245 HL.SW.v1.0.G013245 HL.SW.v1.0.G007821 HL.SW.v1.0.G002356 HL.SW.v1.0.G040398
HL.SW.v1.0.G022837 HL.SW.v1.0.G009005 HL.SW.v1.0.G036658 HL.SW.v1.0.G017064 HL.SW.v1.0.G044838 HL.SW.v1.0.G018944 HL.SW.v1.0.G006533 HL.SW.v1.0.G029389 HL.SW.v1.0.G046165 HL.SW.v1.0.G028942 HL.SW.v1.0.G001301 HL.SW.v1.0.G016029 HL.SW.v1.0.G012949 HL.SW.v1.0.G012555 HL.SW.v1.0.G045725 HL.SW.v1.0.G027762 HL.SW.v1.0.G033129 HL.SW.v1.0.G020982 HL.SW.v1.0.G015831 HL.SW.v1.0.G036890 HL.SW.v1.0.G036392 HL.SW.v1.0.G027991 HL.SW.v1.0.G040633 HL.SW.v1.0.G036684 HL.SW.v1.0.G010393
HL.SW.v1.0.G009790 HL.SW.v1.0.G016958 HL.SW.v1.0.G021227 HL.SW.v1.0.G034884 HL.SW.v1.0.G001322 HL.SW.v1.0.G003646 HL.SW.v1.0.G023547 HL.SW.v1.0.G003923 HL.SW.v1.0.G015407 HL.SW.v1.0.G042029 HL.SW.v1.0.G023619 HL.SW.v1.0.G018593 HL.SW.v1.0.G042071 HL.SW.v1.0.G015439 HL.SW.v1.0.G022088 HL.SW.v1.0.G017337 HL.SW.v1.0.G019934 HL.SW.v1.0.G031105 HL.SW.v1.0.G000898 HL.SW.v1.0.G013584 HL.SW.v1.0.G037730 HL.SW.v1.0.G000878 HL.SW.v1.0.G045647 HL.SW.v1.0.G009401 HL.SW.v1.0.G006413
HL.SW.v1.0.G043698 HL.SW.v1.0.G004382 HL.SW.v1.0.G037663 HL.SW.v1.0.G015195 HL.SW.v1.0.G014782 HL.SW.v1.0.G036082 HL.SW.v1.0.G013798 HL.SW.v1.0.G027425 HL.SW.v1.0.G019610 HL.SW.v1.0.G026292 HL.SW.v1.0.G026220 HL.SW.v1.0.G044941 HL.SW.v1.0.G037054 HL.SW.v1.0.G003822 HL.SW.v1.0.G039573 HL.SW.v1.0.G004434 HL.SW.v1.0.G010477 HL.SW.v1.0.G011454 HL.SW.v1.0.G017006 HL.SW.v1.0.G009378 HL.SW.v1.0.G012557 HL.SW.v1.0.G038934 HL.SW.v1.0.G046537 HL.SW.v1.0.G009845 HL.SW.v1.0.G016150
HL.SW.v1.0.G036849 HL.SW.v1.0.G034525 HL.SW.v1.0.G001975 HL.SW.v1.0.G040186 HL.SW.v1.0.G043584 HL.SW.v1.0.G037690 HL.SW.v1.0.G013458 HL.SW.v1.0.G002749 HL.SW.v1.0.G041430 HL.SW.v1.0.G008492 HL.SW.v1.0.G020832 HL.SW.v1.0.G012824 HL.SW.v1.0.G009834 HL.SW.v1.0.G015165 HL.SW.v1.0.G041136 HL.SW.v1.0.G010787 HL.SW.v1.0.G039075 HL.SW.v1.0.G033529 HL.SW.v1.0.G022582 HL.SW.v1.0.G003560 HL.SW.v1.0.G004931 HL.SW.v1.0.G010085 HL.SW.v1.0.G039465 HL.SW.v1.0.G008125 HL.SW.v1.0.G007543
HL.SW.v1.0.G001742 HL.SW.v1.0.G002893 HL.SW.v1.0.G028452 HL.SW.v1.0.G005741 HL.SW.v1.0.G034700 HL.SW.v1.0.G028585 HL.SW.v1.0.G010658 HL.SW.v1.0.G014371 HL.SW.v1.0.G000392 HL.SW.v1.0.G038498 HL.SW.v1.0.G033470 HL.SW.v1.0.G029436 HL.SW.v1.0.G035562 HL.SW.v1.0.G013595 HL.SW.v1.0.G002129 HL.SW.v1.0.G035710 HL.SW.v1.0.G015978 HL.SW.v1.0.G021007 HL.SW.v1.0.G025688 HL.SW.v1.0.G019426 HL.SW.v1.0.G005728 HL.SW.v1.0.G031038 HL.SW.v1.0.G033783 HL.SW.v1.0.G012230 HL.SW.v1.0.G031588
HL.SW.v1.0.G006371 HL.SW.v1.0.G024950 HL.SW.v1.0.G032738 HL.SW.v1.0.G026039 HL.SW.v1.0.G020345 HL.SW.v1.0.G044077 HL.SW.v1.0.G013341 HL.SW.v1.0.G013304 HL.SW.v1.0.G019161 HL.SW.v1.0.G006880 HL.SW.v1.0.G002884 HL.SW.v1.0.G010388 HL.SW.v1.0.G017073 HL.SW.v1.0.G021365 HL.SW.v1.0.G033599 HL.SW.v1.0.G023352 HL.SW.v1.0.G014063 HL.SW.v1.0.G023922 HL.SW.v1.0.G032668 HL.SW.v1.0.G044211 HL.SW.v1.0.G026799 HL.SW.v1.0.G018479 HL.SW.v1.0.G003373 HL.SW.v1.0.G027615 HL.SW.v1.0.G009186
HL.SW.v1.0.G026119 HL.SW.v1.0.G000455 HL.SW.v1.0.G033660 HL.SW.v1.0.G039099 HL.SW.v1.0.G025941 HL.SW.v1.0.G006733 HL.SW.v1.0.G036465 HL.SW.v1.0.G001439 HL.SW.v1.0.G003522 HL.SW.v1.0.G026844 HL.SW.v1.0.G000782 HL.SW.v1.0.G037639 HL.SW.v1.0.G019950 HL.SW.v1.0.G002682 HL.SW.v1.0.G036199 HL.SW.v1.0.G020335 HL.SW.v1.0.G006773 HL.SW.v1.0.G013205 HL.SW.v1.0.G040670 HL.SW.v1.0.G001026 HL.SW.v1.0.G004764 HL.SW.v1.0.G010046 HL.SW.v1.0.G008033 HL.SW.v1.0.G041823 HL.SW.v1.0.G028753
HL.SW.v1.0.G011951 HL.SW.v1.0.G020036 HL.SW.v1.0.G040464 HL.SW.v1.0.G007667 HL.SW.v1.0.G036070 HL.SW.v1.0.G033823 HL.SW.v1.0.G033836 HL.SW.v1.0.G000381 HL.SW.v1.0.G022205 HL.SW.v1.0.G011549 HL.SW.v1.0.G019087 HL.SW.v1.0.G001208 HL.SW.v1.0.G020231 HL.SW.v1.0.G015741 HL.SW.v1.0.G014497 HL.SW.v1.0.G029459 HL.SW.v1.0.G022894 HL.SW.v1.0.G017615 HL.SW.v1.0.G034523 HL.SW.v1.0.G036814 HL.SW.v1.0.G033437 HL.SW.v1.0.G037430 HL.SW.v1.0.G009614 HL.SW.v1.0.G007112 HL.SW.v1.0.G009692
HL.SW.v1.0.G041236 HL.SW.v1.0.G023336 HL.SW.v1.0.G028691 HL.SW.v1.0.G019446 HL.SW.v1.0.G002213 HL.SW.v1.0.G043278 HL.SW.v1.0.G000619 HL.SW.v1.0.G042180 HL.SW.v1.0.G036088 HL.SW.v1.0.G035455 HL.SW.v1.0.G034626 HL.SW.v1.0.G010598 HL.SW.v1.0.G027018 HL.SW.v1.0.G042626 HL.SW.v1.0.G005148 HL.SW.v1.0.G021883 HL.SW.v1.0.G039868 HL.SW.v1.0.G031117 HL.SW.v1.0.G024065 HL.SW.v1.0.G046405 HL.SW.v1.0.G014985 HL.SW.v1.0.G033278 HL.SW.v1.0.G033870 HL.SW.v1.0.G017255 HL.SW.v1.0.G002059
HL.SW.v1.0.G020197 HL.SW.v1.0.G042516 HL.SW.v1.0.G005054 HL.SW.v1.0.G000232 HL.SW.v1.0.G032849 HL.SW.v1.0.G033047 HL.SW.v1.0.G027144 HL.SW.v1.0.G024494 HL.SW.v1.0.G022764 HL.SW.v1.0.G005982 HL.SW.v1.0.G034261 HL.SW.v1.0.G043068 HL.SW.v1.0.G015395 HL.SW.v1.0.G002851 HL.SW.v1.0.G038554 HL.SW.v1.0.G026632 HL.SW.v1.0.G003408 HL.SW.v1.0.G019607 HL.SW.v1.0.G003724 HL.SW.v1.0.G006993 HL.SW.v1.0.G027076 HL.SW.v1.0.G023843 HL.SW.v1.0.G030667 HL.SW.v1.0.G010288 HL.SW.v1.0.G043357
HL.SW.v1.0.G020199 HL.SW.v1.0.G033344 HL.SW.v1.0.G032776 HL.SW.v1.0.G010378 HL.SW.v1.0.G002491 HL.SW.v1.0.G006817 HL.SW.v1.0.G032526 HL.SW.v1.0.G021950 HL.SW.v1.0.G025639 HL.SW.v1.0.G014664 HL.SW.v1.0.G041744 HL.SW.v1.0.G038718 HL.SW.v1.0.G002677 HL.SW.v1.0.G036354 HL.SW.v1.0.G002458 HL.SW.v1.0.G021248 HL.SW.v1.0.G005723 HL.SW.v1.0.G041378 HL.SW.v1.0.G044994 HL.SW.v1.0.G008146 HL.SW.v1.0.G015234 HL.SW.v1.0.G006144 HL.SW.v1.0.G011996 HL.SW.v1.0.G015892 HL.SW.v1.0.G022840
HL.SW.v1.0.G036259 HL.SW.v1.0.G008627 HL.SW.v1.0.G000670 HL.SW.v1.0.G002293 HL.SW.v1.0.G033221 HL.SW.v1.0.G037058 HL.SW.v1.0.G018423 HL.SW.v1.0.G033726 HL.SW.v1.0.G036098 HL.SW.v1.0.G001887 HL.SW.v1.0.G010701 HL.SW.v1.0.G031009 HL.SW.v1.0.G021875 HL.SW.v1.0.G017629 HL.SW.v1.0.G001397 HL.SW.v1.0.G008166 HL.SW.v1.0.G027579 HL.SW.v1.0.G013305 HL.SW.v1.0.G007235 HL.SW.v1.0.G022131 HL.SW.v1.0.G035084 HL.SW.v1.0.G001854 HL.SW.v1.0.G019976 HL.SW.v1.0.G005806 HL.SW.v1.0.G033685
HL.SW.v1.0.G028080 HL.SW.v1.0.G005520 HL.SW.v1.0.G003201 HL.SW.v1.0.G012441 HL.SW.v1.0.G005394 HL.SW.v1.0.G017362 HL.SW.v1.0.G028803 HL.SW.v1.0.G025579 HL.SW.v1.0.G030213 HL.SW.v1.0.G017977 HL.SW.v1.0.G006138 HL.SW.v1.0.G025068 HL.SW.v1.0.G015603 HL.SW.v1.0.G041405 HL.SW.v1.0.G002352 HL.SW.v1.0.G016537 HL.SW.v1.0.G017063 HL.SW.v1.0.G026473 HL.SW.v1.0.G024582 HL.SW.v1.0.G007811 HL.SW.v1.0.G001867 HL.SW.v1.0.G029714 HL.SW.v1.0.G028344 HL.SW.v1.0.G029083 HL.SW.v1.0.G037997
HL.SW.v1.0.G006518 HL.SW.v1.0.G041729 HL.SW.v1.0.G026888 HL.SW.v1.0.G018952 HL.SW.v1.0.G038041 HL.SW.v1.0.G036128 HL.SW.v1.0.G010205 HL.SW.v1.0.G036693 HL.SW.v1.0.G011406 HL.SW.v1.0.G037417 HL.SW.v1.0.G018008 HL.SW.v1.0.G035148 HL.SW.v1.0.G012464 HL.SW.v1.0.G005863 HL.SW.v1.0.G011253 HL.SW.v1.0.G012300 HL.SW.v1.0.G007181 HL.SW.v1.0.G037818 HL.SW.v1.0.G019424 HL.SW.v1.0.G000149 HL.SW.v1.0.G004124 HL.SW.v1.0.G001774 HL.SW.v1.0.G045828 HL.SW.v1.0.G012460 HL.SW.v1.0.G045765
HL.SW.v1.0.G029955 HL.SW.v1.0.G030207 HL.SW.v1.0.G011064 HL.SW.v1.0.G031881 HL.SW.v1.0.G034456 HL.SW.v1.0.G014408 HL.SW.v1.0.G020752 HL.SW.v1.0.G002679 HL.SW.v1.0.G014369 HL.SW.v1.0.G027121 HL.SW.v1.0.G040722 HL.SW.v1.0.G042637 HL.SW.v1.0.G028043 HL.SW.v1.0.G014933 HL.SW.v1.0.G032871 HL.SW.v1.0.G014344 HL.SW.v1.0.G040035 HL.SW.v1.0.G005761 HL.SW.v1.0.G038833 HL.SW.v1.0.G012541 HL.SW.v1.0.G007910 HL.SW.v1.0.G020240 HL.SW.v1.0.G032458 HL.SW.v1.0.G016503 HL.SW.v1.0.G031867
HL.SW.v1.0.G013431 HL.SW.v1.0.G014904 HL.SW.v1.0.G043455 HL.SW.v1.0.G023497 HL.SW.v1.0.G030474 HL.SW.v1.0.G027238 HL.SW.v1.0.G040120 HL.SW.v1.0.G035787 HL.SW.v1.0.G021713 HL.SW.v1.0.G014774 HL.SW.v1.0.G045371 HL.SW.v1.0.G029306 HL.SW.v1.0.G003304 HL.SW.v1.0.G006732 HL.SW.v1.0.G027233 HL.SW.v1.0.G023733 HL.SW.v1.0.G007880 HL.SW.v1.0.G000835 HL.SW.v1.0.G031636 HL.SW.v1.0.G020750 HL.SW.v1.0.G030617 HL.SW.v1.0.G005402 HL.SW.v1.0.G028559 HL.SW.v1.0.G005896 HL.SW.v1.0.G023816
HL.SW.v1.0.G032629 HL.SW.v1.0.G003234 HL.SW.v1.0.G033488 HL.SW.v1.0.G044771 HL.SW.v1.0.G033087 HL.SW.v1.0.G029026 HL.SW.v1.0.G042660 HL.SW.v1.0.G038285 HL.SW.v1.0.G013061 HL.SW.v1.0.G044640 HL.SW.v1.0.G005824 HL.SW.v1.0.G017600 HL.SW.v1.0.G031683 HL.SW.v1.0.G043799 HL.SW.v1.0.G046060 HL.SW.v1.0.G015600 HL.SW.v1.0.G002370 HL.SW.v1.0.G035317 HL.SW.v1.0.G036260 HL.SW.v1.0.G012584 HL.SW.v1.0.G012131 HL.SW.v1.0.G003653 HL.SW.v1.0.G032718 HL.SW.v1.0.G042771 HL.SW.v1.0.G019225
HL.SW.v1.0.G010981 HL.SW.v1.0.G003815 HL.SW.v1.0.G019655 HL.SW.v1.0.G015515 HL.SW.v1.0.G030785 HL.SW.v1.0.G032858 HL.SW.v1.0.G001388 HL.SW.v1.0.G016557 HL.SW.v1.0.G016857 HL.SW.v1.0.G042521 HL.SW.v1.0.G045305 HL.SW.v1.0.G011146 HL.SW.v1.0.G039777 HL.SW.v1.0.G017124 HL.SW.v1.0.G029653 HL.SW.v1.0.G026614 HL.SW.v1.0.G020620 HL.SW.v1.0.G044542 HL.SW.v1.0.G003718 HL.SW.v1.0.G025012 HL.SW.v1.0.G016980 HL.SW.v1.0.G045748 HL.SW.v1.0.G006189 HL.SW.v1.0.G011216 HL.SW.v1.0.G042164
HL.SW.v1.0.G042810 HL.SW.v1.0.G039363 HL.SW.v1.0.G015834 HL.SW.v1.0.G036136 HL.SW.v1.0.G005928 HL.SW.v1.0.G017227 HL.SW.v1.0.G034952 HL.SW.v1.0.G019978 HL.SW.v1.0.G006766 HL.SW.v1.0.G041229 HL.SW.v1.0.G028971 HL.SW.v1.0.G022826 HL.SW.v1.0.G032000 HL.SW.v1.0.G007765 HL.SW.v1.0.G027512 HL.SW.v1.0.G022645 HL.SW.v1.0.G018140 HL.SW.v1.0.G033136 HL.SW.v1.0.G036460 HL.SW.v1.0.G006477 HL.SW.v1.0.G010538 HL.SW.v1.0.G036444 HL.SW.v1.0.G030043 HL.SW.v1.0.G003051 HL.SW.v1.0.G002904
HL.SW.v1.0.G011870 HL.SW.v1.0.G011934 HL.SW.v1.0.G041812 HL.SW.v1.0.G008732 HL.SW.v1.0.G007042 HL.SW.v1.0.G029392 HL.SW.v1.0.G030235 HL.SW.v1.0.G045201 HL.SW.v1.0.G030858 HL.SW.v1.0.G010179 HL.SW.v1.0.G046245 HL.SW.v1.0.G032042 HL.SW.v1.0.G000575 HL.SW.v1.0.G040176 HL.SW.v1.0.G007135 HL.SW.v1.0.G035917 HL.SW.v1.0.G018713 HL.SW.v1.0.G033214 HL.SW.v1.0.G041263 HL.SW.v1.0.G046567 HL.SW.v1.0.G023713 HL.SW.v1.0.G036731 HL.SW.v1.0.G030190 HL.SW.v1.0.G010744 HL.SW.v1.0.G037394
HL.SW.v1.0.G027084 HL.SW.v1.0.G026849 HL.SW.v1.0.G003077 HL.SW.v1.0.G014626 HL.SW.v1.0.G038406 HL.SW.v1.0.G007113 HL.SW.v1.0.G017417 HL.SW.v1.0.G045859 HL.SW.v1.0.G043539 HL.SW.v1.0.G045892 HL.SW.v1.0.G015004 HL.SW.v1.0.G017286 HL.SW.v1.0.G027918 HL.SW.v1.0.G004515 HL.SW.v1.0.G041095 HL.SW.v1.0.G004621 HL.SW.v1.0.G033178 HL.SW.v1.0.G014862 HL.SW.v1.0.G022624 HL.SW.v1.0.G000506 HL.SW.v1.0.G019408 HL.SW.v1.0.G019761 HL.SW.v1.0.G007186 HL.SW.v1.0.G028020 HL.SW.v1.0.G002997
HL.SW.v1.0.G035364 HL.SW.v1.0.G004933 HL.SW.v1.0.G002456 HL.SW.v1.0.G012711 HL.SW.v1.0.G021158 HL.SW.v1.0.G022872 HL.SW.v1.0.G035721 HL.SW.v1.0.G001451 HL.SW.v1.0.G014046 HL.SW.v1.0.G004854 HL.SW.v1.0.G002174 HL.SW.v1.0.G002566 HL.SW.v1.0.G035653 HL.SW.v1.0.G045208 HL.SW.v1.0.G022691 HL.SW.v1.0.G010225 HL.SW.v1.0.G041499 HL.SW.v1.0.G013997 HL.SW.v1.0.G044363 HL.SW.v1.0.G042477 HL.SW.v1.0.G020191 HL.SW.v1.0.G045603 HL.SW.v1.0.G027654 HL.SW.v1.0.G030096 HL.SW.v1.0.G005610
HL.SW.v1.0.G002962 HL.SW.v1.0.G026665 HL.SW.v1.0.G012574 HL.SW.v1.0.G021354 HL.SW.v1.0.G019323 HL.SW.v1.0.G016979 HL.SW.v1.0.G021725 HL.SW.v1.0.G039678 HL.SW.v1.0.G041231 HL.SW.v1.0.G011712 HL.SW.v1.0.G027369 HL.SW.v1.0.G011848 HL.SW.v1.0.G028379 HL.SW.v1.0.G002713 HL.SW.v1.0.G012679 HL.SW.v1.0.G040958 HL.SW.v1.0.G002320 HL.SW.v1.0.G004378 HL.SW.v1.0.G029562 HL.SW.v1.0.G020915 HL.SW.v1.0.G042447 HL.SW.v1.0.G010709 HL.SW.v1.0.G008037 HL.SW.v1.0.G015747 HL.SW.v1.0.G007537
HL.SW.v1.0.G046524 HL.SW.v1.0.G038669 HL.SW.v1.0.G000447 HL.SW.v1.0.G037273 HL.SW.v1.0.G020056 HL.SW.v1.0.G041487 HL.SW.v1.0.G032215 HL.SW.v1.0.G018193 HL.SW.v1.0.G014062 HL.SW.v1.0.G005024 HL.SW.v1.0.G041267 HL.SW.v1.0.G020313 HL.SW.v1.0.G013634 HL.SW.v1.0.G029390 HL.SW.v1.0.G018237 HL.SW.v1.0.G006587 HL.SW.v1.0.G041099 HL.SW.v1.0.G042707 HL.SW.v1.0.G011415 HL.SW.v1.0.G026363 HL.SW.v1.0.G025942 HL.SW.v1.0.G013235 HL.SW.v1.0.G037332 HL.SW.v1.0.G018358 HL.SW.v1.0.G036952
HL.SW.v1.0.G038658 HL.SW.v1.0.G038650 HL.SW.v1.0.G001831 HL.SW.v1.0.G018831 HL.SW.v1.0.G000860 HL.SW.v1.0.G023012 HL.SW.v1.0.G011143 HL.SW.v1.0.G042290 HL.SW.v1.0.G039117 HL.SW.v1.0.G011225 HL.SW.v1.0.G039056 HL.SW.v1.0.G035052 HL.SW.v1.0.G010834 HL.SW.v1.0.G011726 HL.SW.v1.0.G011515 HL.SW.v1.0.G024309 HL.SW.v1.0.G032179 HL.SW.v1.0.G006556 HL.SW.v1.0.G015190 HL.SW.v1.0.G044920 HL.SW.v1.0.G024271 HL.SW.v1.0.G017800 HL.SW.v1.0.G036256 HL.SW.v1.0.G044120 HL.SW.v1.0.G001089
HL.SW.v1.0.G043828 HL.SW.v1.0.G025708 HL.SW.v1.0.G044443 HL.SW.v1.0.G016390 HL.SW.v1.0.G003015 HL.SW.v1.0.G022769 HL.SW.v1.0.G016968 HL.SW.v1.0.G003784 HL.SW.v1.0.G012585 HL.SW.v1.0.G030849 HL.SW.v1.0.G008376 HL.SW.v1.0.G004994 HL.SW.v1.0.G001426 HL.SW.v1.0.G025944 HL.SW.v1.0.G014952 HL.SW.v1.0.G024757 HL.SW.v1.0.G021612 HL.SW.v1.0.G014719 HL.SW.v1.0.G046050 HL.SW.v1.0.G018953 HL.SW.v1.0.G032716 HL.SW.v1.0.G002427 HL.SW.v1.0.G037216 HL.SW.v1.0.G043114 HL.SW.v1.0.G038904
HL.SW.v1.0.G031159 HL.SW.v1.0.G012891 HL.SW.v1.0.G038401 HL.SW.v1.0.G028880 HL.SW.v1.0.G040457 HL.SW.v1.0.G023802 HL.SW.v1.0.G031023 HL.SW.v1.0.G036535 HL.SW.v1.0.G009290 HL.SW.v1.0.G033986 HL.SW.v1.0.G027028 HL.SW.v1.0.G015362 HL.SW.v1.0.G023215 HL.SW.v1.0.G014821 HL.SW.v1.0.G027229 HL.SW.v1.0.G021825 HL.SW.v1.0.G003774 HL.SW.v1.0.G041571 HL.SW.v1.0.G044240 HL.SW.v1.0.G012838 HL.SW.v1.0.G026658 HL.SW.v1.0.G010726 HL.SW.v1.0.G023837 HL.SW.v1.0.G033721 HL.SW.v1.0.G028163
HL.SW.v1.0.G045159 HL.SW.v1.0.G011255 HL.SW.v1.0.G002382 HL.SW.v1.0.G033298 HL.SW.v1.0.G024569 HL.SW.v1.0.G017531 HL.SW.v1.0.G019019 HL.SW.v1.0.G011128 HL.SW.v1.0.G032116 HL.SW.v1.0.G005055 HL.SW.v1.0.G030133 HL.SW.v1.0.G023154 HL.SW.v1.0.G030002 HL.SW.v1.0.G045764 HL.SW.v1.0.G010919 HL.SW.v1.0.G008754 HL.SW.v1.0.G030725 HL.SW.v1.0.G036882 HL.SW.v1.0.G045078 HL.SW.v1.0.G027154 HL.SW.v1.0.G000995 HL.SW.v1.0.G036565 HL.SW.v1.0.G042449 HL.SW.v1.0.G001624 HL.SW.v1.0.G022344
HL.SW.v1.0.G000914 HL.SW.v1.0.G024530 HL.SW.v1.0.G044004 HL.SW.v1.0.G007157 HL.SW.v1.0.G015042 HL.SW.v1.0.G042847 HL.SW.v1.0.G042542 HL.SW.v1.0.G014560 HL.SW.v1.0.G045252 HL.SW.v1.0.G014478 HL.SW.v1.0.G015236 HL.SW.v1.0.G004546 HL.SW.v1.0.G013578 HL.SW.v1.0.G007274 HL.SW.v1.0.G040077 HL.SW.v1.0.G044339 HL.SW.v1.0.G014783 HL.SW.v1.0.G013114 HL.SW.v1.0.G040716 HL.SW.v1.0.G046497 HL.SW.v1.0.G002295 HL.SW.v1.0.G007724 HL.SW.v1.0.G009746 HL.SW.v1.0.G006126 HL.SW.v1.0.G026238
HL.SW.v1.0.G040865 HL.SW.v1.0.G028410 HL.SW.v1.0.G031223 HL.SW.v1.0.G015516 HL.SW.v1.0.G013717 HL.SW.v1.0.G038586 HL.SW.v1.0.G031283 HL.SW.v1.0.G018924 HL.SW.v1.0.G019396 HL.SW.v1.0.G026235 HL.SW.v1.0.G043058 HL.SW.v1.0.G019311 HL.SW.v1.0.G009065 HL.SW.v1.0.G022439 HL.SW.v1.0.G041728 HL.SW.v1.0.G039401 HL.SW.v1.0.G015381 HL.SW.v1.0.G032985 HL.SW.v1.0.G045343 HL.SW.v1.0.G034172 HL.SW.v1.0.G032938 HL.SW.v1.0.G040250 HL.SW.v1.0.G021671 HL.SW.v1.0.G012511 HL.SW.v1.0.G003120
HL.SW.v1.0.G028584 HL.SW.v1.0.G018637 HL.SW.v1.0.G035189 HL.SW.v1.0.G000259 HL.SW.v1.0.G019065 HL.SW.v1.0.G046260 HL.SW.v1.0.G044757 HL.SW.v1.0.G037919 HL.SW.v1.0.G012082 HL.SW.v1.0.G003999 HL.SW.v1.0.G046276 HL.SW.v1.0.G000499 HL.SW.v1.0.G025377 HL.SW.v1.0.G001875 HL.SW.v1.0.G000226 HL.SW.v1.0.G007405 HL.SW.v1.0.G012223 HL.SW.v1.0.G046067 HL.SW.v1.0.G037324 HL.SW.v1.0.G038489 HL.SW.v1.0.G037225 HL.SW.v1.0.G033358 HL.SW.v1.0.G040020 HL.SW.v1.0.G045481 HL.SW.v1.0.G031042
HL.SW.v1.0.G044722 HL.SW.v1.0.G011943 HL.SW.v1.0.G021152 HL.SW.v1.0.G018745 HL.SW.v1.0.G032087 HL.SW.v1.0.G036956 HL.SW.v1.0.G016515 HL.SW.v1.0.G015689 HL.SW.v1.0.G026530 HL.SW.v1.0.G041434 HL.SW.v1.0.G039575 HL.SW.v1.0.G041237 HL.SW.v1.0.G046412 HL.SW.v1.0.G024267 HL.SW.v1.0.G011977 HL.SW.v1.0.G008848 HL.SW.v1.0.G043454 HL.SW.v1.0.G026233 HL.SW.v1.0.G031352
